Organism: Sequoiadendron giganteum
Source: MapMan bin assignment (PLAZA 5.0)

CAK kinase module (2):
SEGI_01916, SEGI_05841

Core module (13):
SEGI_00354, SEGI_11087, SEGI_39024, SEGI_32979, SEGI_10746, SEGI_34698, SEGI_13032, SEGI_32950, SEGI_31025, SEGI_14594, SEGI_12778, SEGI_19813, SEGI_31798

MapMan bin: DNA damage response > nucleotide excision repair (NER) > multi-functional TFIIh complex
Identifier: 14.6.3
Parent bin: DNA damage response > nucleotide excision repair (NER)
Child terms with annotated genes: DNA damage response > nucleotide excision repair (NER) > multi-functional TFIIh complex > CAK kinase module (2); DNA damage response > nucleotide excision repair (NER) > multi-functional TFIIh complex > core module (13)
